(S)-allantoin degradation in Astatotilapia calliptera

Class: Nitrogen metabolism. Proteins placed by automatic annotation (unreviewed entries).

Sub-pathway: allantoate from (S)-allantoin
Step 1 of 1: allantoinase (EC 3.5.2.5). Genes: ENSACLG00000025825.2 (A0A3P8RB74)
  (S)-allantoin + H2O = allantoate + H(+) [RHEA:17029]
